Organism: Polynucleobacter wuianus. Proteins placed by automatic annotation (unreviewed entries).

Sub-pathway: isocitrate from oxaloacetate
Step 1 of 2: citrate synthase (unknown stereospecificity) (EC 2.3.3.16); citrate (Si)-synthase (EC 2.3.3.1). Genes: A8O14_04320 (A0A191UEL5)
  oxaloacetate + acetyl-CoA + H2O = citrate + CoA + H(+) [RHEA:16845]
Step 2 of 2: aconitate hydratase (EC 4.2.1.3); 2-methylisocitrate dehydratase (EC 4.2.1.99). Genes: A8O14_05325 (A0A191UEV9)
  citrate = D-threo-isocitrate [RHEA:10336]
  (2S,3R)-3-hydroxybutane-1,2,3-tricarboxylate = 2-methyl-cis-aconitate + H2O [RHEA:17941]

Sub-pathway: succinate from succinyl-CoA (ligase route)
Step 1 of 1: succinate--CoA ligase (ADP-forming) (EC 6.2.1.5); succinate--CoA ligase (GDP-forming) (EC 6.2.1.4). Genes: sucD (A8O14_10095, A0A191UH99), sucC (A8O14_10100, A0A191UHA4)
  succinate + ATP + CoA = succinyl-CoA + ADP + phosphate [RHEA:17661]
  GTP + succinate + CoA = succinyl-CoA + GDP + phosphate [RHEA:22120]

Sub-pathway: fumarate from succinate (eukaryal route)
Step 1 of 1: succinate dehydrogenase (EC 1.3.5.1). Genes: A8O14_04305 (A0A191UEE9)
  a quinone + succinate = fumarate + a quinol [RHEA:40523]

Not placed at a step:
Other members. Genes: A8O14_04300 (A0A191UE97)

Pathway: tricarboxylic acid cycle (carbohydrate metabolism) in Polynucleobacter wuianus.
